A KEGG organism pathway
Organism: Deinococcus taeanensis (Prokaryotes > Bacteria > Deinococcota > Deinococcus)
Derived from the reference map by orthology, which does not show that the pathway is active here.

Reactions
* L-Glutamate => L-Glutamyl 5-phosphate. ATP + L-Glutamate <=> ADP + L-Glutamyl 5-phosphate (R00239, EC 2.7.2.11). Catalysed by glutamate 5-kinase: proB (LAJ19_07865).
* L-Glutamyl 5-phosphate => L-Glutamate 5-semialdehyde. L-Glutamate 5-semialdehyde + Orthophosphate + NADP+ <=> L-Glutamyl 5-phosphate + NADPH + H+ (R03313, EC 1.2.1.41). Catalysed by glutamate-5-semialdehyde dehydrogenase: LAJ19_03435.

Name of this pathway: Carbapenem biosynthesis - Deinococcus taeanensis
KEGG pathway dtae00332
Class: Metabolism > Biosynthesis of other secondary metabolites
